One subsystem of ecYeastGEM_batch (ecModels, model), a genome-scale metabolic model of Saccharomyces cerevisiae S288C: 731 reactions and 29 genes (part 5 of 7).

367. PC (1-16:0, 2-18:1) diacylglycerol (1-18:1, 2-18:1) acyltransferase, ER membrane (No1)
   diglyceride (1-18:1, 2-18:1) [endoplasmic reticulum membrane] + phosphatidylcholine (1-16:0, 2-18:1) [endoplasmic reticulum membrane] + 0.080221 prot_P40345 [cytoplasm] → triglyceride (1-18:1, 2-18:1, 3-18:1) [endoplasmic reticulum membrane] + 1-acylglycerophosphocholine (16:0) [endoplasmic reticulum membrane]
   Genes: LRO1

368. PC (1-16:1, 2-18:1) diacylglycerol (1-18:1, 2-18:1) acyltransferase, ER membrane (reversible) (No1)
   triglyceride (1-18:1, 2-18:1, 3-18:1) [endoplasmic reticulum membrane] + 1-acylglycerophosphocholine (16:1) [endoplasmic reticulum membrane] + 0.080221 prot_P40345 [cytoplasm] → diglyceride (1-18:1, 2-18:1) [endoplasmic reticulum membrane] + phosphatidylcholine (1-16:1, 2-18:1) [endoplasmic reticulum membrane]
   Genes: LRO1

369. PC (1-16:1, 2-18:1) diacylglycerol (1-18:1, 2-18:1) acyltransferase, ER membrane (No1)
   diglyceride (1-18:1, 2-18:1) [endoplasmic reticulum membrane] + phosphatidylcholine (1-16:1, 2-18:1) [endoplasmic reticulum membrane] + 0.080221 prot_P40345 [cytoplasm] → triglyceride (1-18:1, 2-18:1, 3-18:1) [endoplasmic reticulum membrane] + 1-acylglycerophosphocholine (16:1) [endoplasmic reticulum membrane]
   Genes: LRO1

370. PC (1-18:0, 2-18:1) diacylglycerol (1-18:1, 2-18:1) acyltransferase, ER membrane (No1)
   diglyceride (1-18:1, 2-18:1) [endoplasmic reticulum membrane] + phosphatidylcholine (1-18:0, 2-18:1) [endoplasmic reticulum membrane] + 0.080221 prot_P40345 [cytoplasm] → triglyceride (1-18:1, 2-18:1, 3-18:1) [endoplasmic reticulum membrane] + 1-acylglycerophosphocholine (18:0) [endoplasmic reticulum membrane]
   Genes: LRO1

371. PC (1-18:1, 2-18:1) diacylglycerol (1-18:1, 2-18:1) acyltransferase, ER membrane (No1)
   diglyceride (1-18:1, 2-18:1) [endoplasmic reticulum membrane] + phosphatidylcholine (1-18:1, 2-18:1) [endoplasmic reticulum membrane] + 0.080221 prot_P40345 [cytoplasm] → triglyceride (1-18:1, 2-18:1, 3-18:1) [endoplasmic reticulum membrane] + 1-acylglycerophosphocholine (18:1) [endoplasmic reticulum membrane]
   Genes: LRO1

372. PC (1-18:1, 2-18:1) diacylglycerol (1-16:0, 2-16:1) acyltransferase, ER membrane (No1)
   diglyceride (1-16:0, 2-16:1) [endoplasmic reticulum membrane] + phosphatidylcholine (1-18:1, 2-18:1) [endoplasmic reticulum membrane] + 0.080221 prot_P40345 [cytoplasm] → triglyceride (1-16:0, 2-16:1, 3-18:1) [endoplasmic reticulum membrane] + 1-acylglycerophosphocholine (18:1) [endoplasmic reticulum membrane]
   Genes: LRO1

373. PC (1-18:1, 2-18:1) diacylglycerol (1-16:1, 2-16:1) acyltransferase, ER membrane (No1)
   diglyceride (1-16:1, 2-16:1) [endoplasmic reticulum membrane] + phosphatidylcholine (1-18:1, 2-18:1) [endoplasmic reticulum membrane] + 0.080221 prot_P40345 [cytoplasm] → triglyceride (1-16:1, 2-16:1, 3-18:1) [endoplasmic reticulum membrane] + 1-acylglycerophosphocholine (18:1) [endoplasmic reticulum membrane]
   Genes: LRO1

374. PC (1-18:1, 2-18:1) diacylglycerol (1-18:0, 2-16:1) acyltransferase, ER membrane (No1)
   diglyceride (1-18:0, 2-16:1) [endoplasmic reticulum membrane] + phosphatidylcholine (1-18:1, 2-18:1) [endoplasmic reticulum membrane] + 0.080221 prot_P40345 [cytoplasm] → triglyceride (1-18:0, 2-16:1, 3-18:1) [endoplasmic reticulum membrane] + 1-acylglycerophosphocholine (18:1) [endoplasmic reticulum membrane]
   Genes: LRO1

375. PC (1-18:1, 2-18:1) diacylglycerol (1-18:1, 2-16:1) acyltransferase, ER membrane (No1)
   diglyceride (1-18:1, 2-16:1) [endoplasmic reticulum membrane] + phosphatidylcholine (1-18:1, 2-18:1) [endoplasmic reticulum membrane] + 0.080221 prot_P40345 [cytoplasm] → triglyceride (1-18:1, 2-16:1, 3-18:1) [endoplasmic reticulum membrane] + 1-acylglycerophosphocholine (18:1) [endoplasmic reticulum membrane]
   Genes: LRO1

376. PC (1-18:1, 2-18:1) diacylglycerol (1-16:0, 2-18:1) acyltransferase, ER membrane (No1)
   diglyceride (1-16:0, 2-18:1) [endoplasmic reticulum membrane] + phosphatidylcholine (1-18:1, 2-18:1) [endoplasmic reticulum membrane] + 0.080221 prot_P40345 [cytoplasm] → triglyceride (1-16:0, 2-18:1, 3-18:1) [endoplasmic reticulum membrane] + 1-acylglycerophosphocholine (18:1) [endoplasmic reticulum membrane]
   Genes: LRO1

377. PC (1-18:1, 2-18:1) diacylglycerol (1-16:1, 2-18:1) acyltransferase, ER membrane (No1)
   diglyceride (1-16:1, 2-18:1) [endoplasmic reticulum membrane] + phosphatidylcholine (1-18:1, 2-18:1) [endoplasmic reticulum membrane] + 0.080221 prot_P40345 [cytoplasm] → triglyceride (1-16:1, 2-18:1, 3-18:1) [endoplasmic reticulum membrane] + 1-acylglycerophosphocholine (18:1) [endoplasmic reticulum membrane]
   Genes: LRO1

378. PC (1-18:1, 2-18:1) diacylglycerol (1-18:0, 2-18:1) acyltransferase, ER membrane (No1)
   diglyceride (1-18:0, 2-18:1) [endoplasmic reticulum membrane] + phosphatidylcholine (1-18:1, 2-18:1) [endoplasmic reticulum membrane] + 0.080221 prot_P40345 [cytoplasm] → triglyceride (1-18:0, 2-18:1, 3-18:1) [endoplasmic reticulum membrane] + 1-acylglycerophosphocholine (18:1) [endoplasmic reticulum membrane]
   Genes: LRO1

379. PC (1-18:0, 2-18:1) diacylglycerol (1-16:1, 2-16:1) acyltransferase, ER membrane (No1)
   diglyceride (1-16:1, 2-16:1) [endoplasmic reticulum membrane] + phosphatidylcholine (1-18:0, 2-18:1) [endoplasmic reticulum membrane] + 0.080221 prot_P40345 [cytoplasm] → triglyceride (1-16:1, 2-16:1, 3-18:1) [endoplasmic reticulum membrane] + 1-acylglycerophosphocholine (18:0) [endoplasmic reticulum membrane]
   Genes: LRO1

380. PC (1-18:0, 2-18:1) diacylglycerol (1-18:0, 2-16:1) acyltransferase, ER membrane (No1)
   diglyceride (1-18:0, 2-16:1) [endoplasmic reticulum membrane] + phosphatidylcholine (1-18:0, 2-18:1) [endoplasmic reticulum membrane] + 0.080221 prot_P40345 [cytoplasm] → triglyceride (1-18:0, 2-16:1, 3-18:1) [endoplasmic reticulum membrane] + 1-acylglycerophosphocholine (18:0) [endoplasmic reticulum membrane]
   Genes: LRO1

381. PC (1-18:0, 2-18:1) diacylglycerol (1-18:1, 2-16:1) acyltransferase, ER membrane (No1)
   diglyceride (1-18:1, 2-16:1) [endoplasmic reticulum membrane] + phosphatidylcholine (1-18:0, 2-18:1) [endoplasmic reticulum membrane] + 0.080221 prot_P40345 [cytoplasm] → triglyceride (1-18:1, 2-16:1, 3-18:1) [endoplasmic reticulum membrane] + 1-acylglycerophosphocholine (18:0) [endoplasmic reticulum membrane]
   Genes: LRO1

382. PC (1-18:0, 2-18:1) diacylglycerol (1-16:0, 2-18:1) acyltransferase, ER membrane (No1)
   diglyceride (1-16:0, 2-18:1) [endoplasmic reticulum membrane] + phosphatidylcholine (1-18:0, 2-18:1) [endoplasmic reticulum membrane] + 0.080221 prot_P40345 [cytoplasm] → triglyceride (1-16:0, 2-18:1, 3-18:1) [endoplasmic reticulum membrane] + 1-acylglycerophosphocholine (18:0) [endoplasmic reticulum membrane]
   Genes: LRO1

383. PC (1-18:0, 2-18:1) diacylglycerol (1-16:1, 2-18:1) acyltransferase, ER membrane (No1)
   diglyceride (1-16:1, 2-18:1) [endoplasmic reticulum membrane] + phosphatidylcholine (1-18:0, 2-18:1) [endoplasmic reticulum membrane] + 0.080221 prot_P40345 [cytoplasm] → triglyceride (1-16:1, 2-18:1, 3-18:1) [endoplasmic reticulum membrane] + 1-acylglycerophosphocholine (18:0) [endoplasmic reticulum membrane]
   Genes: LRO1

384. PC (1-18:0, 2-18:1) diacylglycerol (1-18:0, 2-18:1) acyltransferase, ER membrane (No1)
   diglyceride (1-18:0, 2-18:1) [endoplasmic reticulum membrane] + phosphatidylcholine (1-18:0, 2-18:1) [endoplasmic reticulum membrane] + 0.080221 prot_P40345 [cytoplasm] → triglyceride (1-18:0, 2-18:1, 3-18:1) [endoplasmic reticulum membrane] + 1-acylglycerophosphocholine (18:0) [endoplasmic reticulum membrane]
   Genes: LRO1

385. diacylglycerol acyltransferase (1-18:1, 2-18:1, 3-18:1), ER membrane (No2)
   2.69e-08 prot_P53629 [cytoplasm] + pmet_r_2399 [endoplasmic reticulum membrane] → coenzyme A [endoplasmic reticulum membrane] + triglyceride (1-18:1, 2-18:1, 3-18:1) [endoplasmic reticulum membrane]
   Genes: ARE2

386. diacylglycerol acyltransferase (1-18:1, 2-18:1, 3-18:1), ER membrane (No3)
   0.00030193 prot_Q08650 [cytoplasm] + pmet_r_2399 [endoplasmic reticulum membrane] → coenzyme A [endoplasmic reticulum membrane] + triglyceride (1-18:1, 2-18:1, 3-18:1) [endoplasmic reticulum membrane]
   Genes: DGA1

387. diacylglycerol acyltransferase (1-18:1, 2-18:1, 3-16:1), ER membrane (No2)
   2.69e-08 prot_P53629 [cytoplasm] + pmet_r_2383 [endoplasmic reticulum membrane] → coenzyme A [endoplasmic reticulum membrane] + triglyceride (1-18:1, 2-18:1, 3-16:1) [endoplasmic reticulum membrane]
   Genes: ARE2

388. diacylglycerol acyltransferase (1-18:1, 2-18:1, 3-16:1), ER membrane (No3)
   0.00030193 prot_Q08650 [cytoplasm] + pmet_r_2383 [endoplasmic reticulum membrane] → coenzyme A [endoplasmic reticulum membrane] + triglyceride (1-18:1, 2-18:1, 3-16:1) [endoplasmic reticulum membrane]
   Genes: DGA1

389. diacylglycerol acyltransferase (1-18:0, 2-18:1, 3-18:1), ER membrane (No2)
   2.69e-08 prot_P53629 [cytoplasm] + pmet_r_2397 [endoplasmic reticulum membrane] → coenzyme A [endoplasmic reticulum membrane] + triglyceride (1-18:0, 2-18:1, 3-18:1) [endoplasmic reticulum membrane]
   Genes: ARE2

390. diacylglycerol acyltransferase (1-18:0, 2-18:1, 3-18:1), ER membrane (No3)
   0.00030193 prot_Q08650 [cytoplasm] + pmet_r_2397 [endoplasmic reticulum membrane] → coenzyme A [endoplasmic reticulum membrane] + triglyceride (1-18:0, 2-18:1, 3-18:1) [endoplasmic reticulum membrane]
   Genes: DGA1

391. diacylglycerol acyltransferase (1-18:0, 2-18:1, 3-16:1), ER membrane (No2)
   2.69e-08 prot_P53629 [cytoplasm] + pmet_r_2381 [endoplasmic reticulum membrane] → coenzyme A [endoplasmic reticulum membrane] + triglyceride (1-18:0, 2-18:1, 3-16:1) [endoplasmic reticulum membrane]
   Genes: ARE2

392. diacylglycerol acyltransferase (1-18:0, 2-18:1, 3-16:1), ER membrane (No3)
   0.00030193 prot_Q08650 [cytoplasm] + pmet_r_2381 [endoplasmic reticulum membrane] → coenzyme A [endoplasmic reticulum membrane] + triglyceride (1-18:0, 2-18:1, 3-16:1) [endoplasmic reticulum membrane]
   Genes: DGA1

393. diacylglycerol acyltransferase (1-16:1, 2-18:1, 3-18:1), ER membrane (No2)
   2.69e-08 prot_P53629 [cytoplasm] + pmet_r_2395 [endoplasmic reticulum membrane] → coenzyme A [endoplasmic reticulum membrane] + triglyceride (1-16:1, 2-18:1, 3-18:1) [endoplasmic reticulum membrane]
   Genes: ARE2

394. diacylglycerol acyltransferase (1-16:1, 2-18:1, 3-18:1), ER membrane (No3)
   0.00030193 prot_Q08650 [cytoplasm] + pmet_r_2395 [endoplasmic reticulum membrane] → coenzyme A [endoplasmic reticulum membrane] + triglyceride (1-16:1, 2-18:1, 3-18:1) [endoplasmic reticulum membrane]
   Genes: DGA1

395. diacylglycerol acyltransferase (1-16:1, 2-18:1, 3-16:1), ER membrane (No2)
   2.69e-08 prot_P53629 [cytoplasm] + pmet_r_2379 [endoplasmic reticulum membrane] → coenzyme A [endoplasmic reticulum membrane] + triglyceride (1-16:1, 2-18:1, 3-16:1) [endoplasmic reticulum membrane]
   Genes: ARE2

396. diacylglycerol acyltransferase (1-16:1, 2-18:1, 3-16:1), ER membrane (No3)
   0.00030193 prot_Q08650 [cytoplasm] + pmet_r_2379 [endoplasmic reticulum membrane] → coenzyme A [endoplasmic reticulum membrane] + triglyceride (1-16:1, 2-18:1, 3-16:1) [endoplasmic reticulum membrane]
   Genes: DGA1

397. diacylglycerol acyltransferase (1-16:0, 2-18:1, 3-18:1), ER membrane (No2)
   2.69e-08 prot_P53629 [cytoplasm] + pmet_r_2393 [endoplasmic reticulum membrane] → coenzyme A [endoplasmic reticulum membrane] + triglyceride (1-16:0, 2-18:1, 3-18:1) [endoplasmic reticulum membrane]
   Genes: ARE2

398. diacylglycerol acyltransferase (1-16:0, 2-18:1, 3-18:1), ER membrane (No3)
   0.00030193 prot_Q08650 [cytoplasm] + pmet_r_2393 [endoplasmic reticulum membrane] → coenzyme A [endoplasmic reticulum membrane] + triglyceride (1-16:0, 2-18:1, 3-18:1) [endoplasmic reticulum membrane]
   Genes: DGA1

399. diacylglycerol acyltransferase (1-16:0, 2-18:1, 3-16:1), ER membrane (No2)
   2.69e-08 prot_P53629 [cytoplasm] + pmet_r_2377 [endoplasmic reticulum membrane] → coenzyme A [endoplasmic reticulum membrane] + triglyceride (1-16:0, 2-18:1, 3-16:1) [endoplasmic reticulum membrane]
   Genes: ARE2

400. diacylglycerol acyltransferase (1-16:0, 2-18:1, 3-16:1), ER membrane (No3)
   0.00030193 prot_Q08650 [cytoplasm] + pmet_r_2377 [endoplasmic reticulum membrane] → coenzyme A [endoplasmic reticulum membrane] + triglyceride (1-16:0, 2-18:1, 3-16:1) [endoplasmic reticulum membrane]
   Genes: DGA1

401. diacylglycerol acyltransferase (1-18:1, 2-16:1, 3-18:1), ER membrane (No2)
   2.69e-08 prot_P53629 [cytoplasm] + pmet_r_2398 [endoplasmic reticulum membrane] → coenzyme A [endoplasmic reticulum membrane] + triglyceride (1-18:1, 2-16:1, 3-18:1) [endoplasmic reticulum membrane]
   Genes: ARE2

402. diacylglycerol acyltransferase (1-18:1, 2-16:1, 3-18:1), ER membrane (No3)
   0.00030193 prot_Q08650 [cytoplasm] + pmet_r_2398 [endoplasmic reticulum membrane] → coenzyme A [endoplasmic reticulum membrane] + triglyceride (1-18:1, 2-16:1, 3-18:1) [endoplasmic reticulum membrane]
   Genes: DGA1

403. diacylglycerol acyltransferase (1-18:1, 2-16:1, 3-16:1), ER membrane (No2)
   2.69e-08 prot_P53629 [cytoplasm] + pmet_r_2382 [endoplasmic reticulum membrane] → coenzyme A [endoplasmic reticulum membrane] + triglyceride (1-18:1, 2-16:1, 3-16:1) [endoplasmic reticulum membrane]
   Genes: ARE2

404. diacylglycerol acyltransferase (1-18:1, 2-16:1, 3-16:1), ER membrane (No3)
   0.00030193 prot_Q08650 [cytoplasm] + pmet_r_2382 [endoplasmic reticulum membrane] → coenzyme A [endoplasmic reticulum membrane] + triglyceride (1-18:1, 2-16:1, 3-16:1) [endoplasmic reticulum membrane]
   Genes: DGA1

405. diacylglycerol acyltransferase (1-18:0, 2-16:1, 3-18:1), ER membrane (No2)
   2.69e-08 prot_P53629 [cytoplasm] + pmet_r_2396 [endoplasmic reticulum membrane] → coenzyme A [endoplasmic reticulum membrane] + triglyceride (1-18:0, 2-16:1, 3-18:1) [endoplasmic reticulum membrane]
   Genes: ARE2

406. diacylglycerol acyltransferase (1-18:0, 2-16:1, 3-18:1), ER membrane (No3)
   0.00030193 prot_Q08650 [cytoplasm] + pmet_r_2396 [endoplasmic reticulum membrane] → coenzyme A [endoplasmic reticulum membrane] + triglyceride (1-18:0, 2-16:1, 3-18:1) [endoplasmic reticulum membrane]
   Genes: DGA1

407. diacylglycerol acyltransferase (1-18:0, 2-16:1, 3-16:1), ER membrane (No2)
   2.69e-08 prot_P53629 [cytoplasm] + pmet_r_2380 [endoplasmic reticulum membrane] → coenzyme A [endoplasmic reticulum membrane] + triglyceride (1-18:0, 2-16:1, 3-16:1) [endoplasmic reticulum membrane]
   Genes: ARE2

408. diacylglycerol acyltransferase (1-18:0, 2-16:1, 3-16:1), ER membrane (No3)
   0.00030193 prot_Q08650 [cytoplasm] + pmet_r_2380 [endoplasmic reticulum membrane] → coenzyme A [endoplasmic reticulum membrane] + triglyceride (1-18:0, 2-16:1, 3-16:1) [endoplasmic reticulum membrane]
   Genes: DGA1

409. diacylglycerol acyltransferase (1-16:1, 2-16:1, 3-18:1), ER membrane (No2)
   2.69e-08 prot_P53629 [cytoplasm] + pmet_r_2394 [endoplasmic reticulum membrane] → coenzyme A [endoplasmic reticulum membrane] + triglyceride (1-16:1, 2-16:1, 3-18:1) [endoplasmic reticulum membrane]
   Genes: ARE2

410. diacylglycerol acyltransferase (1-16:1, 2-16:1, 3-18:1), ER membrane (No3)
   0.00030193 prot_Q08650 [cytoplasm] + pmet_r_2394 [endoplasmic reticulum membrane] → coenzyme A [endoplasmic reticulum membrane] + triglyceride (1-16:1, 2-16:1, 3-18:1) [endoplasmic reticulum membrane]
   Genes: DGA1

411. diacylglycerol acyltransferase (1-16:1, 2-16:1, 3-16:1), ER membrane (No2)
   2.69e-08 prot_P53629 [cytoplasm] + pmet_r_2378 [endoplasmic reticulum membrane] → coenzyme A [endoplasmic reticulum membrane] + triglyceride (1-16:1, 2-16:1, 3-16:1) [endoplasmic reticulum membrane]
   Genes: ARE2

412. diacylglycerol acyltransferase (1-16:1, 2-16:1, 3-16:1), ER membrane (No3)
   0.00030193 prot_Q08650 [cytoplasm] + pmet_r_2378 [endoplasmic reticulum membrane] → coenzyme A [endoplasmic reticulum membrane] + triglyceride (1-16:1, 2-16:1, 3-16:1) [endoplasmic reticulum membrane]
   Genes: DGA1

413. diacylglycerol acyltransferase (1-16:0, 2-16:1, 3-18:1), ER membrane (No2)
   2.69e-08 prot_P53629 [cytoplasm] + pmet_r_2392 [endoplasmic reticulum membrane] → coenzyme A [endoplasmic reticulum membrane] + triglyceride (1-16:0, 2-16:1, 3-18:1) [endoplasmic reticulum membrane]
   Genes: ARE2

414. diacylglycerol acyltransferase (1-16:0, 2-16:1, 3-18:1), ER membrane (No3)
   0.00030193 prot_Q08650 [cytoplasm] + pmet_r_2392 [endoplasmic reticulum membrane] → coenzyme A [endoplasmic reticulum membrane] + triglyceride (1-16:0, 2-16:1, 3-18:1) [endoplasmic reticulum membrane]
   Genes: DGA1

415. diacylglycerol acyltransferase (1-16:0, 2-16:1, 3-16:1), ER membrane (No2)
   2.69e-08 prot_P53629 [cytoplasm] + pmet_r_2376 [endoplasmic reticulum membrane] → coenzyme A [endoplasmic reticulum membrane] + triglyceride (1-16:0, 2-16:1, 3-16:1) [endoplasmic reticulum membrane]
   Genes: ARE2

416. diacylglycerol acyltransferase (1-16:0, 2-16:1, 3-16:1), ER membrane (No3)
   0.00030193 prot_Q08650 [cytoplasm] + pmet_r_2376 [endoplasmic reticulum membrane] → coenzyme A [endoplasmic reticulum membrane] + triglyceride (1-16:0, 2-16:1, 3-16:1) [endoplasmic reticulum membrane]
   Genes: DGA1

417. 1-acyl-sn-glycerol-3-phosphate acyltransferase (1-16:0, 2-18:1), ER membrane (arm)
   oleoyl-CoA + 1-acyl-sn-glycerol 3-phosphate (16:0) → pmet_r_2333  (endoplasmic reticulum membrane)
   Genes: SLC1 or ALE1

418. 1-acyl-sn-glycerol-3-phosphate acyltransferase (1-16:0, 2-18:1), ER membrane (No1)
   pmet_r_2333 [endoplasmic reticulum membrane] + 0.0037037 prot_P33333 [cytoplasm] → coenzyme A [endoplasmic reticulum membrane] + phosphatidate (1-16:0, 2-18:1) [endoplasmic reticulum membrane]
   Genes: SLC1

419. PA phosphatase (1-16:0, 2-18:1), ER membrane (No1)
   H2O [endoplasmic reticulum membrane] + phosphatidate (1-16:0, 2-18:1) [endoplasmic reticulum membrane] + 2.4002e-05 prot_P32567 [cytoplasm] → 2 H+ [endoplasmic reticulum membrane] + phosphate [endoplasmic reticulum membrane] + diglyceride (1-16:0, 2-18:1) [endoplasmic reticulum membrane]
   Genes: PAH1

420. 1-acyl-sn-glycerol-3-phosphate acyltransferase (1-16:0, 2-18:1), ER membrane (No2)
   8.2305e-06 prot_Q08548 [cytoplasm] + pmet_r_2333 [endoplasmic reticulum membrane] → coenzyme A [endoplasmic reticulum membrane] + phosphatidate (1-16:0, 2-18:1) [endoplasmic reticulum membrane]
   Genes: ALE1

421. glycerol-3-phosphate acyltransferase (16:0), ER membrane (No2)
   pmet_r_2308 [endoplasmic reticulum membrane] + 0.0030259 prot_P36148 [cytoplasm] → coenzyme A [endoplasmic reticulum membrane] + 1-acyl-sn-glycerol 3-phosphate (16:0) [endoplasmic reticulum membrane]
   Genes: GPT2

422. glycerol-3-phosphate acyltransferase (16:1), ER membrane (arm)
   2 H+ + palmitoleoyl-CoA(4-) + glycerol 3-phosphate → pmet_r_2309  (endoplasmic reticulum membrane)
   Genes: SCT1 or GPT2

423. glycerol-3-phosphate acyltransferase (16:1), ER membrane (No1)
   0.0030259 prot_P32784 [cytoplasm] + pmet_r_2309 [endoplasmic reticulum membrane] → coenzyme A [endoplasmic reticulum membrane] + 1-acyl-sn-glycerol 3-phosphate (16:1) [endoplasmic reticulum membrane]
   Genes: SCT1

424. 1-acyl-sn-glycerol-3-phosphate acyltransferase (1-16:1, 2-16:1), ER membrane (No1)
   palmitoleoyl-CoA(4-) [endoplasmic reticulum membrane] + 1-acyl-sn-glycerol 3-phosphate (16:1) [endoplasmic reticulum membrane] + 8.2305e-06 prot_Q08548 [cytoplasm] → coenzyme A [endoplasmic reticulum membrane] + phosphatidate (1-16:1, 2-16:1) [endoplasmic reticulum membrane]
   Genes: ALE1

425. PA phosphatase (1-16:1, 2-16:1), ER membrane (No1)
   H2O [endoplasmic reticulum membrane] + phosphatidate (1-16:1, 2-16:1) [endoplasmic reticulum membrane] + 2.4002e-05 prot_P32567 [cytoplasm] → 2 H+ [endoplasmic reticulum membrane] + phosphate [endoplasmic reticulum membrane] + diglyceride (1-16:1, 2-16:1) [endoplasmic reticulum membrane]
   Genes: PAH1

426. 1-acyl-sn-glycerol-3-phosphate acyltransferase (1-16:1, 2-18:1), ER membrane (arm)
   oleoyl-CoA + 1-acyl-sn-glycerol 3-phosphate (16:1) → pmet_r_2335  (endoplasmic reticulum membrane)
   Genes: SLC1 or ALE1

427. 1-acyl-sn-glycerol-3-phosphate acyltransferase (1-16:1, 2-18:1), ER membrane (No1)
   0.0037037 prot_P33333 [cytoplasm] + pmet_r_2335 [endoplasmic reticulum membrane] → coenzyme A [endoplasmic reticulum membrane] + phosphatidate (1-16:1, 2-18:1) [endoplasmic reticulum membrane]
   Genes: SLC1

428. PA phosphatase (1-16:1, 2-18:1), ER membrane (No1)
   H2O [endoplasmic reticulum membrane] + phosphatidate (1-16:1, 2-18:1) [endoplasmic reticulum membrane] + 2.4002e-05 prot_P32567 [cytoplasm] → 2 H+ [endoplasmic reticulum membrane] + phosphate [endoplasmic reticulum membrane] + diglyceride (1-16:1, 2-18:1) [endoplasmic reticulum membrane]
   Genes: PAH1

429. 1-acyl-sn-glycerol-3-phosphate acyltransferase (1-16:1, 2-18:1), ER membrane (No2)
   8.2305e-06 prot_Q08548 [cytoplasm] + pmet_r_2335 [endoplasmic reticulum membrane] → coenzyme A [endoplasmic reticulum membrane] + phosphatidate (1-16:1, 2-18:1) [endoplasmic reticulum membrane]
   Genes: ALE1

430. glycerol-3-phosphate acyltransferase (16:1), ER membrane (No2)
   2.7852e-05 prot_P36148 [cytoplasm] + pmet_r_2309 [endoplasmic reticulum membrane] → coenzyme A [endoplasmic reticulum membrane] + 1-acyl-sn-glycerol 3-phosphate (16:1) [endoplasmic reticulum membrane]
   Genes: GPT2

431. glycerol-3-phosphate acyltransferase (18:0), ER membrane (No1)
   2 H+ [endoplasmic reticulum membrane] + stearoyl-CoA [endoplasmic reticulum membrane] + glycerol 3-phosphate [endoplasmic reticulum membrane] + 0.0030259 prot_P36148 [cytoplasm] → coenzyme A [endoplasmic reticulum membrane] + 1-acyl-sn-glycerol 3-phosphate (18:0) [endoplasmic reticulum membrane]
   Genes: GPT2

432. 1-acyl-sn-glycerol-3-phosphate acyltransferase (1-18:0, 2-16:1), ER membrane (No1)
   palmitoleoyl-CoA(4-) [endoplasmic reticulum membrane] + 1-acyl-sn-glycerol 3-phosphate (18:0) [endoplasmic reticulum membrane] + 8.2305e-06 prot_Q08548 [cytoplasm] → coenzyme A [endoplasmic reticulum membrane] + phosphatidate (1-18:0, 2-16:1) [endoplasmic reticulum membrane]
   Genes: ALE1

433. PA phosphatase (1-18:0, 2-16:1), ER membrane (No1)
   H2O [endoplasmic reticulum membrane] + phosphatidate (1-18:0, 2-16:1) [endoplasmic reticulum membrane] + 2.4002e-05 prot_P32567 [cytoplasm] → 2 H+ [endoplasmic reticulum membrane] + phosphate [endoplasmic reticulum membrane] + diglyceride (1-18:0, 2-16:1) [endoplasmic reticulum membrane]
   Genes: PAH1

434. 1-acyl-sn-glycerol-3-phosphate acyltransferase (1-18:0, 2-18:1), ER membrane (arm)
   oleoyl-CoA + 1-acyl-sn-glycerol 3-phosphate (18:0) → pmet_r_2337  (endoplasmic reticulum membrane)
   Genes: SLC1 or ALE1

435. 1-acyl-sn-glycerol-3-phosphate acyltransferase (1-18:0, 2-18:1), ER membrane (No1)
   0.0037037 prot_P33333 [cytoplasm] + pmet_r_2337 [endoplasmic reticulum membrane] → coenzyme A [endoplasmic reticulum membrane] + phosphatidate (1-18:0, 2-18:1) [endoplasmic reticulum membrane]
   Genes: SLC1

436. PA phosphatase (1-18:0, 2-18:1), ER membrane (No1)
   H2O [endoplasmic reticulum membrane] + phosphatidate (1-18:0, 2-18:1) [endoplasmic reticulum membrane] + 2.4002e-05 prot_P32567 [cytoplasm] → 2 H+ [endoplasmic reticulum membrane] + phosphate [endoplasmic reticulum membrane] + diglyceride (1-18:0, 2-18:1) [endoplasmic reticulum membrane]
   Genes: PAH1

437. 1-acyl-sn-glycerol-3-phosphate acyltransferase (1-18:0, 2-18:1), ER membrane (No2)
   8.2305e-06 prot_Q08548 [cytoplasm] + pmet_r_2337 [endoplasmic reticulum membrane] → coenzyme A [endoplasmic reticulum membrane] + phosphatidate (1-18:0, 2-18:1) [endoplasmic reticulum membrane]
   Genes: ALE1

438. glycerol-3-phosphate acyltransferase (18:1), ER membrane (No1)
   2 H+ [endoplasmic reticulum membrane] + oleoyl-CoA [endoplasmic reticulum membrane] + glycerol 3-phosphate [endoplasmic reticulum membrane] + 0.0030259 prot_P36148 [cytoplasm] → coenzyme A [endoplasmic reticulum membrane] + 1-acyl-sn-glycerol 3-phosphate (18:1) [endoplasmic reticulum membrane]
   Genes: GPT2

439. 1-acyl-sn-glycerol-3-phosphate acyltransferase (1-18:1, 2-16:1), ER membrane (No1)
   palmitoleoyl-CoA(4-) [endoplasmic reticulum membrane] + 1-acyl-sn-glycerol 3-phosphate (18:1) [endoplasmic reticulum membrane] + 8.2305e-06 prot_Q08548 [cytoplasm] → coenzyme A [endoplasmic reticulum membrane] + phosphatidate (1-18:1, 2-16:1) [endoplasmic reticulum membrane]
   Genes: ALE1

440. PA phosphatase (1-18:1, 2-16:1), ER membrane (No1)
   H2O [endoplasmic reticulum membrane] + phosphatidate (1-18:1, 2-16:1) [endoplasmic reticulum membrane] + 2.4002e-05 prot_P32567 [cytoplasm] → 2 H+ [endoplasmic reticulum membrane] + phosphate [endoplasmic reticulum membrane] + diglyceride (1-18:1, 2-16:1) [endoplasmic reticulum membrane]
   Genes: PAH1

441. 1-acyl-sn-glycerol-3-phosphate acyltransferase (1-18:1, 2-18:1), ER membrane (arm)
   oleoyl-CoA + 1-acyl-sn-glycerol 3-phosphate (18:1) → pmet_r_2339  (endoplasmic reticulum membrane)
   Genes: SLC1 or ALE1

442. 1-acyl-sn-glycerol-3-phosphate acyltransferase (1-18:1, 2-18:1), ER membrane (No1)
   0.0037037 prot_P33333 [cytoplasm] + pmet_r_2339 [endoplasmic reticulum membrane] → coenzyme A [endoplasmic reticulum membrane] + phosphatidate (1-18:1, 2-18:1) [endoplasmic reticulum membrane]
   Genes: SLC1

443. PA phosphatase (1-18:1, 2-18:1), ER membrane (No1)
   H2O [endoplasmic reticulum membrane] + phosphatidate (1-18:1, 2-18:1) [endoplasmic reticulum membrane] + 2.4002e-05 prot_P32567 [cytoplasm] → 2 H+ [endoplasmic reticulum membrane] + phosphate [endoplasmic reticulum membrane] + diglyceride (1-18:1, 2-18:1) [endoplasmic reticulum membrane]
   Genes: PAH1

444. 1-acyl-sn-glycerol-3-phosphate acyltransferase (1-18:1, 2-18:1), ER membrane (No2)
   8.2305e-06 prot_Q08548 [cytoplasm] + pmet_r_2339 [endoplasmic reticulum membrane] → coenzyme A [endoplasmic reticulum membrane] + phosphatidate (1-18:1, 2-18:1) [endoplasmic reticulum membrane]
   Genes: ALE1

445. dihydroxyacetone phosphate acyltransferase (16:0), ER membrane (arm)
   2 H+ + palmitoyl-CoA + dihydroxyacetone phosphate → pmet_r_2312  (endoplasmic reticulum membrane)
   Genes: SCT1 or GPT2

446. dihydroxyacetone phosphate acyltransferase (16:0), ER membrane (No1)
   0.0030259 prot_P32784 [cytoplasm] + pmet_r_2312 [endoplasmic reticulum membrane] → coenzyme A [endoplasmic reticulum membrane] + acylglycerone phosphate (16:0) [endoplasmic reticulum membrane]
   Genes: SCT1

447. dihydroxyacetone phosphate acyltransferase (16:0), ER membrane (No2)
   0.0030259 prot_P36148 [cytoplasm] + pmet_r_2312 [endoplasmic reticulum membrane] → coenzyme A [endoplasmic reticulum membrane] + acylglycerone phosphate (16:0) [endoplasmic reticulum membrane]
   Genes: GPT2

448. dihydroxyacetone phosphate acyltransferase (16:1), ER membrane (arm)
   2 H+ + palmitoleoyl-CoA(4-) + dihydroxyacetone phosphate → pmet_r_2313  (endoplasmic reticulum membrane)
   Genes: SCT1 or GPT2

449. dihydroxyacetone phosphate acyltransferase (16:1), ER membrane (No1)
   0.0030259 prot_P32784 [cytoplasm] + pmet_r_2313 [endoplasmic reticulum membrane] → coenzyme A [endoplasmic reticulum membrane] + acylglycerone phosphate (16:1) [endoplasmic reticulum membrane]
   Genes: SCT1

450. dihydroxyacetone phosphate acyltransferase (16:1), ER membrane (No2)
   0.0030259 prot_P36148 [cytoplasm] + pmet_r_2313 [endoplasmic reticulum membrane] → coenzyme A [endoplasmic reticulum membrane] + acylglycerone phosphate (16:1) [endoplasmic reticulum membrane]
   Genes: GPT2

451. dihydroxyacetone phosphate acyltransferase (18:0), ER membrane (No1)
   2 H+ [endoplasmic reticulum membrane] + stearoyl-CoA [endoplasmic reticulum membrane] + dihydroxyacetone phosphate [endoplasmic reticulum membrane] + 0.0030259 prot_P36148 [cytoplasm] → coenzyme A [endoplasmic reticulum membrane] + acylglycerone phosphate (18:0) [endoplasmic reticulum membrane]
   Genes: GPT2

452. dihydroxyacetone phosphate acyltransferase (18:1), ER membrane (No1)
   2 H+ [endoplasmic reticulum membrane] + oleoyl-CoA [endoplasmic reticulum membrane] + dihydroxyacetone phosphate [endoplasmic reticulum membrane] + 0.0030259 prot_P36148 [cytoplasm] → coenzyme A [endoplasmic reticulum membrane] + acylglycerone phosphate (18:1) [endoplasmic reticulum membrane]
   Genes: GPT2

453. glycerol-3-phosphate acyltransferase (16:0), lipid particle (No1)
   glycerol 3-phosphate [lipid particle] + 2 H+ [endoplasmic reticulum membrane] + palmitoyl-CoA [lipid particle] + 0.0030259 prot_P36148 [cytoplasm] → coenzyme A [lipid particle] + 1-acyl-sn-glycerol 3-phosphate (16:0) [lipid particle]
   Genes: GPT2

454. 1-acyl-sn-glycerol-3-phosphate acyltransferase (1-16:0, 2-18:1), lipid particle (arm)
   oleoyl-CoA + 1-acyl-sn-glycerol 3-phosphate (16:0) → pmet_r_2340  (lipid particle)
   Genes: SLC1 or TGL4 or TGL5

455. 1-acyl-sn-glycerol-3-phosphate acyltransferase (1-16:0, 2-18:1), lipid particle (No1)
   0.0037037 prot_P33333 [cytoplasm] + pmet_r_2340 [lipid particle] → coenzyme A [lipid particle] + phosphatidate (1-16:0, 2-18:1) [lipid particle]
   Genes: SLC1

456. 1-acyl-sn-glycerol-3-phosphate acyltransferase (1-16:0, 2-18:1), lipid particle (No2)
   pmet_r_2340 [lipid particle] + 2.2584e-05 prot_P36165 [cytoplasm] → coenzyme A [lipid particle] + phosphatidate (1-16:0, 2-18:1) [lipid particle]
   Genes: TGL4

457. 1-acyl-sn-glycerol-3-phosphate acyltransferase (1-16:0, 2-18:1), lipid particle (No3)
   pmet_r_2340 [lipid particle] + 2.2584e-05 prot_Q12043 [cytoplasm] → coenzyme A [lipid particle] + phosphatidate (1-16:0, 2-18:1) [lipid particle]
   Genes: TGL5

458. glycerol-3-phosphate acyltransferase (16:1), lipid particle (No1)
   glycerol 3-phosphate [lipid particle] + 2 H+ [endoplasmic reticulum membrane] + palmitoleoyl-CoA(4-) [lipid particle] + 0.0030259 prot_P36148 [cytoplasm] → coenzyme A [lipid particle] + 1-acyl-sn-glycerol 3-phosphate (16:1) [lipid particle]
   Genes: GPT2

459. 1-acyl-sn-glycerol-3-phosphate acyltransferase (1-16:1, 2-18:1), lipid particle (arm)
   oleoyl-CoA + 1-acyl-sn-glycerol 3-phosphate (16:1) → pmet_r_2341  (lipid particle)
   Genes: SLC1 or TGL4 or TGL5

460. 1-acyl-sn-glycerol-3-phosphate acyltransferase (1-16:1, 2-18:1), lipid particle (No1)
   0.0037037 prot_P33333 [cytoplasm] + pmet_r_2341 [lipid particle] → coenzyme A [lipid particle] + phosphatidate (1-16:1, 2-18:1) [lipid particle]
   Genes: SLC1

461. 1-acyl-sn-glycerol-3-phosphate acyltransferase (1-16:1, 2-18:1), lipid particle (No2)
   2.2584e-05 prot_P36165 [cytoplasm] + pmet_r_2341 [lipid particle] → coenzyme A [lipid particle] + phosphatidate (1-16:1, 2-18:1) [lipid particle]
   Genes: TGL4

462. 1-acyl-sn-glycerol-3-phosphate acyltransferase (1-16:1, 2-18:1), lipid particle (No3)
   2.2584e-05 prot_Q12043 [cytoplasm] + pmet_r_2341 [lipid particle] → coenzyme A [lipid particle] + phosphatidate (1-16:1, 2-18:1) [lipid particle]
   Genes: TGL5

463. glycerol-3-phosphate acyltransferase (18:0), lipid particle (No1)
   glycerol 3-phosphate [lipid particle] + 2 H+ [endoplasmic reticulum membrane] + stearoyl-CoA [lipid particle] + 0.0030259 prot_P36148 [cytoplasm] → coenzyme A [lipid particle] + 1-acyl-sn-glycerol 3-phosphate (18:0) [lipid particle]
   Genes: GPT2

464. 1-acyl-sn-glycerol-3-phosphate acyltransferase (1-18:0, 2-18:1), lipid particle (arm)
   oleoyl-CoA + 1-acyl-sn-glycerol 3-phosphate (18:0) → pmet_r_2342  (lipid particle)
   Genes: SLC1 or TGL4 or TGL5

465. 1-acyl-sn-glycerol-3-phosphate acyltransferase (1-18:0, 2-18:1), lipid particle (No1)
   0.0037037 prot_P33333 [cytoplasm] + pmet_r_2342 [lipid particle] → coenzyme A [lipid particle] + phosphatidate (1-18:0, 2-18:1) [lipid particle]
   Genes: SLC1

466. 1-acyl-sn-glycerol-3-phosphate acyltransferase (1-18:0, 2-18:1), lipid particle (No2)
   2.2584e-05 prot_P36165 [cytoplasm] + pmet_r_2342 [lipid particle] → coenzyme A [lipid particle] + phosphatidate (1-18:0, 2-18:1) [lipid particle]
   Genes: TGL4

467. 1-acyl-sn-glycerol-3-phosphate acyltransferase (1-18:0, 2-18:1), lipid particle (No3)
   2.2584e-05 prot_Q12043 [cytoplasm] + pmet_r_2342 [lipid particle] → coenzyme A [lipid particle] + phosphatidate (1-18:0, 2-18:1) [lipid particle]
   Genes: TGL5

468. glycerol-3-phosphate acyltransferase (18:1), lipid particle (No1)
   glycerol 3-phosphate [lipid particle] + 2 H+ [endoplasmic reticulum membrane] + oleoyl-CoA [lipid particle] + 0.0030259 prot_P36148 [cytoplasm] → coenzyme A [lipid particle] + 1-acyl-sn-glycerol 3-phosphate (18:1) [lipid particle]
   Genes: GPT2

469. 1-acyl-sn-glycerol-3-phosphate acyltransferase (1-18:1, 2-18:1), lipid particle (arm)
   oleoyl-CoA + 1-acyl-sn-glycerol 3-phosphate (18:1) → pmet_r_2343  (lipid particle)
   Genes: SLC1 or TGL4 or TGL5

470. 1-acyl-sn-glycerol-3-phosphate acyltransferase (1-18:1, 2-18:1), lipid particle (No1)
   0.0037037 prot_P33333 [cytoplasm] + pmet_r_2343 [lipid particle] → coenzyme A [lipid particle] + phosphatidate (1-18:1, 2-18:1) [lipid particle]
   Genes: SLC1

471. 1-acyl-sn-glycerol-3-phosphate acyltransferase (1-18:1, 2-18:1), lipid particle (No2)
   2.2584e-05 prot_P36165 [cytoplasm] + pmet_r_2343 [lipid particle] → coenzyme A [lipid particle] + phosphatidate (1-18:1, 2-18:1) [lipid particle]
   Genes: TGL4

472. 1-acyl-sn-glycerol-3-phosphate acyltransferase (1-18:1, 2-18:1), lipid particle (No3)
   2.2584e-05 prot_Q12043 [cytoplasm] + pmet_r_2343 [lipid particle] → coenzyme A [lipid particle] + phosphatidate (1-18:1, 2-18:1) [lipid particle]
   Genes: TGL5

473. dihydroxyacetone phosphate acyltransferase (16:0), lipid particle (No1)
   dihydroxyacetone phosphate [lipid particle] + 2 H+ [lipid particle] + palmitoyl-CoA [lipid particle] + 0.0030259 prot_P36148 [cytoplasm] → coenzyme A [lipid particle] + acylglycerone phosphate (16:0) [lipid particle]
   Genes: GPT2

Subsystem: Glycerolipid metabolism